D-ribose degradation in Planococcus rifietoensis

Class: Carbohydrate metabolism. Proteins placed by automatic annotation (unreviewed entries).

Sub-pathway: D-ribose 5-phosphate from beta-D-ribopyranose
Step 1 of 2: D-ribose pyranase (EC 5.4.99.62). Genes: rbsD (AUC31_13260, A0A0U2PD30)
  beta-D-ribopyranose = beta-D-ribofuranose [RHEA:25432]
Step 2 of 2: ribokinase (EC 2.7.1.15). Genes: rbsK (AUC31_13255, A0A0U2QAJ2)
  D-ribose + ATP = D-ribose 5-phosphate + ADP + H(+) [RHEA:13697]
